Protein export - Legionella hackeliae
KEGG pathway lha03060
Organism: Legionella hackeliae (Prokaryotes > Bacteria > other Gammaproteobacteria > Legionella)
The steps and any description are KEGG's general ones. This genome's genes are matched to them by orthology.
Class: Genetic Information Processing > Folding, sorting and degradation

The protein export is the active transport of proteins from the cytoplasm to the exterior of the cell, or to the periplasmic compartment in Gram-negative bacteria. The sec dependent pathway is the general protein export system that transports newly synthesized proteins into or across the cell membrane. The translocation channel is formed from a conserved trimeric membrane protein complex, called the Sec61/SecY complex. The twin-arginine translocation (Tat) pathway is another protein transport system that transports folded proteins in bacteria, archaea, and chloroplasts. Many Tat systems comprise three functionally different membrane proteins, TatA, TatB, and TatC, but TatA and TatE seem to have overlapping functions, with TatA having by far the more important role.

Genes
secY (LHA_0359): Preprotein translocase subunit SecY [K03076]
secE (LHA_0326): Preprotein translocase, SecE subunit [K03073]
secG (LHA_2995): Preprotein translocase SecG subunit [K03075]
secD (LHA_1008): Protein-export membrane protein secD [K03072]
secF (LHA_1009): Protein-export membrane protein secF [K03074]
LHA_1007: conserved exported protein of unknown function [K03210]
oxaA (LHA_3264): Inner membrane protein oxaA [K03217]
secA (LHA_1665): Protein translocase subunit secA [K03070; EC 7.4.2.8]
LHA_1281: protein of unknown function [K03070; EC 7.4.2.8]
secB (LHA_0737): Protein-export protein secB [K03071]
ffh (LHA_0454): Signal recognition particle protein [K03106; EC 3.6.5.4]
LHA_misc_RNA_6: SRP_bact [K01983]
ftsY (LHA_2699): Signal recognition particle GTPase [K03110]
tatA (LHA_0103): Sec-independent protein translocase protein tatA/E homolog [K03116]
tatB (LHA_0102): Sec-independent protein translocase TatB [K03117]
tatC (LHA_3198): Sec-independent protein translocase protein tatC [K03118]
lepB (LHA_0978): Signal peptidase I [K03100; EC 3.4.21.89]
lspA (LHA_2153): Lipoprotein signal peptidase [K03101; EC 3.4.23.36]
